One subsystem of EMBL GEMs Porphyrobacter mercurialis Coronado, a genome-scale metabolic model of Porphyrobacter mercurialis Coronado: 3 reactions and 1 gene.
The model file names no subsystems; reactions are grouped by the subsystem or pathway that their identifiers have in BiGG, VMH, KEGG or MetaCyc, so a group may be only a fragment of its pathway.

1. Galactose 1 phosphate uridylyltransferase, EC 2.7.7.64
   Alpha-D-Galactose 1-phosphate + H+ + UTP <-> Diphosphate + UDPgalactose  (cytosol)

2. Beta-glucuronidase (tryptophanyl)
   H2O + Tryptophanyl-beta-D-glucuronide -> D-Glucuronate + H+ + L-Tryptophan  (cytosol)
   Genes: WP_081996029.1

3. Glucuronosyltransferase (tryptophanyl)
   L-Tryptophan + UDP-D-glucuronate <-> UDP + Tryptophanyl-beta-D-glucuronide  (cytosol)

Subsystem: Galactose metabolism